Organism: Brassica rapa
Source: MapMan bin assignment (PLAZA 5.0)

Genes assigned to this bin (1):
- BraA04t17067Z

MapMan bin: RNA biosynthesis > RNA polymerase I-dependent transcription > transcription termination factor (TTF1)
Identifier: 15.2.6
Parent bin: RNA biosynthesis > RNA polymerase I-dependent transcription
